Pathway: RNA degradation - Candidatus Gromoviella agglomerans
KEGG pathway gagg03018
Organism: Candidatus Gromoviella agglomerans (Prokaryotes > Bacteria > Alphaproteobacteria > Gromoviella)
Derived from the reference map by orthology, which does not show that the pathway is active here.
Class: Genetic Information Processing > Folding, sorting and degradation

Genes:
  Gromo_00536: Polyribonucleotide nucleotidyltransferase [K00962; EC 2.7.7.8]
  Gromo_00350: Transcription termination factor Rho [K03628]
  Gromo_00270: RNase J family protein [K12574; EC 3.1.-.-]
  Gromo_00390: Chaperone protein DnaK [K04043]
  Gromo_00291: Chaperonin GroEL [K04077; EC 5.6.1.7]
  Gromo_00114: CCA tRNA nucleotidyltransferase [K00970; EC 2.7.7.19]
